L-phenylalanine biosynthesis in Bradyrhizobium neotropicale

Class: Amino-acid biosynthesis. Proteins placed by automatic annotation (unreviewed entries).

Sub-pathway: phenylpyruvate from prephenate
Step 1 of 1: prephenate dehydratase (EC 4.2.1.51). Genes: AXW67_29115 (A0A176YP38)
  prephenate + H(+) = 3-phenylpyruvate + CO2 + H2O [RHEA:21648]
